Pathway: Glutathione metabolism - Schaalia odontolytica
KEGG pathway soo00480
Organism: Schaalia odontolytica (Prokaryotes > Bacteria > Actinomycetota > Schaalia)
Derived from the reference map by orthology, which does not show that the pathway is active here.
Class: Metabolism > Metabolism of other amino acids

[Reactions]
* L-Glutamate => gamma-L-Glutamyl-L-cysteine. ATP + L-Glutamate + L-Cysteine <=> ADP + Orthophosphate + gamma-L-Glutamyl-L-cysteine (R00894, EC 6.3.2.2). Catalysed by glutamate---cysteine ligase / carboxylate-amine ligase: FBF35_08460.
* Cys-Gly => Glycine + L-Cysteine. Cys-Gly + H2O <=> L-Cysteine + Glycine (R00899, EC 3.4.11.2). Catalysed by aminopeptidase N: pepN (FBF35_06280), pepN (FBF35_05390).
* R-S-Cysteinylglycine => S-Substituted L-cysteine + Glycine. R-S-Cysteinylglycine + H2O <=> S-Substituted L-cysteine + Glycine (R04951, EC 3.4.11.2). Catalysed by aminopeptidase N: pepN.
* NADP+ => NADPH. 6-Phospho-D-gluconate + NADP+ <=> D-Ribulose 5-phosphate + CO2 + NADPH + H+ (R01528, EC 1.1.1.44). Catalysed by 6-phosphogluconate dehydrogenase: gndA (FBF35_00110).
* NADP+ => NADPH. beta-D-Glucose 6-phosphate + NADP+ <=> D-Glucono-1,5-lactone 6-phosphate + NADPH + H+ (R02736, EC 1.1.1.363, 1.1.1.49). Catalysed by glucose-6-phosphate 1-dehydrogenase: FBF35_05470.
